Organism: Brassica oleracea
Source: MapMan bin assignment (PLAZA 5.0)

Genes assigned to this bin (4):
BolC4t23758H, BolC4t27310H, BolC5t29347H, BolC8t47132H

MapMan bin: Cell wall organisation > Casparian strip formation > regulatory protein (ESB1)
Identifier: 21.10.2
Parent bin: Cell wall organisation > Casparian strip formation
